A KEGG organism pathway
Organism: Desulfolutivibrio sulfoxidireducens (Prokaryotes > Bacteria > Thermodesulfobacteriota > Desulfolutivibrio)
Derived from the reference map by orthology, which does not show that the pathway is active here.

Reactions
Chloroacetaldehyde => Chloroacetic acid. Chloroacetaldehyde + NAD+ + H2O <=> Chloroacetic acid + NADH + H+ (R05286, EC 1.2.1.3). Catalysed by aldehyde dehydrogenase (NAD+): GD604_00825.
trans-3-Chloro-2-propene-1-ol => trans-3-Chloroallyl aldehyde. trans-3-Chloro-2-propene-1-ol + NAD+ <=> trans-3-Chloroallyl aldehyde + NADH + H+ (R05233, EC 1.1.1.1). Catalysed by acetaldehyde dehydrogenase / alcohol dehydrogenase: adhE (GD604_01505).
trans-3-Chloroallyl aldehyde => trans-3-Chloroacrylic acid. trans-3-Chloroallyl aldehyde + H2O <=> trans-3-Chloroacrylic acid + 2 H+ (R05237, EC 1.2.1.3). Catalysed by aldehyde dehydrogenase (NAD+): GD604_00825.
cis-3-Chloro-2-propene-1-ol => cis-3-Chloroallyl aldehyde. cis-3-Chloro-2-propene-1-ol + NAD+ <=> cis-3-Chloroallyl aldehyde + NADH + H+ (R05234, EC 1.1.1.1). Catalysed by acetaldehyde dehydrogenase / alcohol dehydrogenase: adhE.
cis-3-Chloroallyl aldehyde => cis-3-Chloroacrylic acid. cis-3-Chloroallyl aldehyde + H2O <=> cis-3-Chloroacrylic acid + 2 H+ (R05238, EC 1.2.1.3). Catalysed by aldehyde dehydrogenase (NAD+): GD604_00825.
Acetylene => Ethylene. Acetylene + Reduced ferredoxin + 2 H+ + ATP + H2O <=> Ethylene + Oxidized ferredoxin + ADP + Orthophosphate (R05496, EC 1.18.6.1). Catalysed by nitrogenase molybdenum-iron protein alpha chain: nifD (GD604_13200); nitrogenase iron protein NifH: GD604_12490, nifH (GD604_13185); nitrogenase molybdenum-iron protein beta chain: nifK (GD604_13205).

Name of this pathway: Chloroalkane and chloroalkene degradation - Desulfolutivibrio sulfoxidireducens
KEGG pathway dsx00625
Class: Metabolism > Xenobiotics biodegradation and metabolism
